MapMan bin: Vesicle trafficking > anterograde trafficking > protein cargo receptor activities
Species: Physcomitrium patens
Database: MapMan bin assignment (MapMan store resource 542)
Identifier: 22.1.2
Parent bin: Vesicle trafficking > anterograde trafficking
Child terms with annotated genes: Vesicle trafficking > anterograde trafficking > protein cargo receptor activities > P24 GPI-anchor protein cargo receptor complex (8); Vesicle trafficking > anterograde trafficking > protein cargo receptor activities > membrane protein cargo receptor (CNIH) (2)

Vesicle trafficking > anterograde trafficking > protein cargo receptor activities > P24 GPI-anchor protein cargo receptor complex (8):
pp3c21_13400v3.1, pp3c25_5770v3.1, pp3c2_2860v3.1, pp3c3_12320v3.1, pp3c6_9280v3.1, pp3c8_13480v3.1, pp3c9_17580v3.1, pp3c9_20360v3.1

Vesicle trafficking > anterograde trafficking > protein cargo receptor activities > membrane protein cargo receptor (CNIH) (2):
pp3c7_11500v3.1, pp3c11_17020v3.1
